Cytoskeleton organisation > actin and tubulin folding > post-CCT Tubulin folding pathway > TFC tubulin folding cofactors > cofactor (TFC-B)
Aegilops tauschii, MapMan bin assignment (PLAZA 5.0)

Identifier: 20.3.3.1.2
Parent bin: Cytoskeleton organisation > actin and tubulin folding > post-CCT Tubulin folding pathway > TFC tubulin folding cofactors

Genes assigned to this bin (1):
- AET2Gv21300000
